A KEGG organism pathway
Organism: Pedobacter steynii (Prokaryotes > Bacteria > Bacteroidota > Pedobacter)
Genes are placed on KEGG's reference pathway by orthology. The organism may not use every step.

Reactions:
- L-Tyrosine => L-Tyrosyl-tRNA(Tyr). ATP + L-Tyrosine + tRNA(Tyr) <=> AMP + Diphosphate + L-Tyrosyl-tRNA(Tyr) (R02918, EC 6.1.1.1). Catalysed by tyrosyl-tRNA synthetase: BFS30_10065.
- L-Alanine => L-Alanyl-tRNA. ATP + L-Alanine + tRNA(Ala) <=> AMP + Diphosphate + L-Alanyl-tRNA (R03038, EC 6.1.1.7). Catalysed by alanyl-tRNA synthetase: BFS30_18645.
- L-Arginine => L-Arginyl-tRNA(Arg). ATP + L-Arginine + tRNA(Arg) <=> AMP + Diphosphate + L-Arginyl-tRNA(Arg) (R03646, EC 6.1.1.19). Catalysed by arginyl-tRNA synthetase: BFS30_20400.
- L-Asparagine => L-Asparaginyl-tRNA(Asn). ATP + L-Asparagine + tRNA(Asn) <=> AMP + Diphosphate + L-Asparaginyl-tRNA(Asn) (R03648, EC 6.1.1.22). Catalysed by asparaginyl-tRNA synthetase: BFS30_16570.
- L-Asparaginyl-tRNA(Asn) => L-Aspartyl-tRNA(Asn). L-Asparaginyl-tRNA(Asn) + L-Glutamate + Orthophosphate + ADP <=> L-Aspartyl-tRNA(Asn) + L-Glutamine + ATP + H2O (R04212, EC 6.3.5.6). Catalysed by aspartyl-tRNA(Asn)/glutamyl-tRNA(Gln) amidotransferase subunit A: BFS30_07095; aspartyl-tRNA(Asn)/glutamyl-tRNA(Gln) amidotransferase subunit B: BFS30_18725; aspartyl-tRNA(Asn)/glutamyl-tRNA(Gln) amidotransferase subunit C: BFS30_18415.
- L-Cysteine => L-Cysteinyl-tRNA(Cys). ATP + L-Cysteine + tRNA(Cys) <=> AMP + Diphosphate + L-Cysteinyl-tRNA(Cys) (R03650, EC 6.1.1.16). Catalysed by cysteinyl-tRNA synthetase: BFS30_12185.
- L-Glutamine => Glutaminyl-tRNA. ATP + L-Glutamine + tRNA(Gln) <=> AMP + Diphosphate + Glutaminyl-tRNA (R03652, EC 6.1.1.18). Catalysed by glutaminyl-tRNA synthetase: BFS30_05570.
- Glutaminyl-tRNA => L-Glutamyl-tRNA(Gln). Glutaminyl-tRNA + L-Glutamate + Orthophosphate + ADP <=> L-Glutamyl-tRNA(Gln) + L-Glutamine + ATP + H2O (R03905, EC 6.3.5.7). Catalysed by aspartyl-tRNA(Asn)/glutamyl-tRNA(Gln) amidotransferase subunit A: BFS30_07095; aspartyl-tRNA(Asn)/glutamyl-tRNA(Gln) amidotransferase subunit B: BFS30_18725; aspartyl-tRNA(Asn)/glutamyl-tRNA(Gln) amidotransferase subunit C: BFS30_18415.
- Glycine => Glycyl-tRNA(Gly). ATP + Glycine + tRNA(Gly) <=> AMP + Diphosphate + Glycyl-tRNA(Gly) (R03654, EC 6.1.1.14). Catalysed by glycyl-tRNA synthetase: BFS30_10435.
- L-Histidine => L-Histidyl-tRNA(His). ATP + L-Histidine + tRNA(His) <=> AMP + Diphosphate + L-Histidyl-tRNA(His) (R03655, EC 6.1.1.21). Catalysed by histidyl-tRNA synthetase: BFS30_10800.
- L-Isoleucine => L-Isoleucyl-tRNA(Ile). ATP + L-Isoleucine + tRNA(Ile) <=> AMP + Diphosphate + L-Isoleucyl-tRNA(Ile) (R03656, EC 6.1.1.5). Catalysed by isoleucyl-tRNA synthetase: BFS30_11935.
- L-Leucine => L-Leucyl-tRNA. ATP + L-Leucine + tRNA(Leu) <=> AMP + Diphosphate + L-Leucyl-tRNA (R03657, EC 6.1.1.4). Catalysed by leucyl-tRNA synthetase: BFS30_08510.
- L-Lysine => L-Lysyl-tRNA. ATP + L-Lysine + tRNA(Lys) <=> AMP + Diphosphate + L-Lysyl-tRNA (R03658, EC 6.1.1.6). Catalysed by lysyl-tRNA synthetase, class II: BFS30_00970.
- L-Methionine => L-Methionyl-tRNA. ATP + L-Methionine + tRNA(Met) <=> AMP + Diphosphate + L-Methionyl-tRNA (R03659, EC 6.1.1.10). Catalysed by methionyl-tRNA synthetase: BFS30_04735.
- L-Methionyl-tRNA + 10-Formyltetrahydrofolate <=> Tetrahydrofolate + N-Formylmethionyl-tRNA (R03940, EC 2.1.2.9). Catalysed by methionyl-tRNA formyltransferase: BFS30_03830.
- L-Phenylalanine => L-Phenylalanyl-tRNA(Phe). ATP + L-Phenylalanine + tRNA(Phe) <=> AMP + Diphosphate + L-Phenylalanyl-tRNA(Phe) (R03660, EC 6.1.1.20). Catalysed by phenylalanyl-tRNA synthetase alpha chain: BFS30_08160; phenylalanyl-tRNA synthetase beta chain: BFS30_13620.
- L-Proline => L-Prolyl-tRNA(Pro). ATP + L-Proline + tRNA(Pro) <=> AMP + Diphosphate + L-Prolyl-tRNA(Pro) (R03661, EC 6.1.1.15). Catalysed by prolyl-tRNA synthetase: BFS30_17725.
- L-Serine => L-Seryl-tRNA(Ser). ATP + L-Serine + tRNA(Ser) <=> AMP + Diphosphate + L-Seryl-tRNA(Ser) (R03662, EC 6.1.1.11). Catalysed by seryl-tRNA synthetase: BFS30_11910.
- L-Threonine => L-Threonyl-tRNA(Thr). ATP + L-Threonine + tRNA(Thr) <=> AMP + Diphosphate + L-Threonyl-tRNA(Thr) (R03663, EC 6.1.1.3). Catalysed by threonyl-tRNA synthetase: BFS30_26365.
- L-Tryptophan => L-Tryptophanyl-tRNA(Trp). ATP + L-Tryptophan + tRNA(Trp) <=> AMP + Diphosphate + L-Tryptophanyl-tRNA(Trp) (R03664, EC 6.1.1.2). Catalysed by tryptophanyl-tRNA synthetase: BFS30_18405.
- L-Valine => L-Valyl-tRNA(Val). ATP + L-Valine + tRNA(Val) <=> AMP + Diphosphate + L-Valyl-tRNA(Val) (R03665, EC 6.1.1.9). Catalysed by valyl-tRNA synthetase: BFS30_03415.
- L-Aspartate => L-Aspartyl-tRNA(Asp). tRNA(Asp) + L-Aspartate + ATP <=> L-Aspartyl-tRNA(Asp) + Diphosphate + AMP (R05577, EC 6.1.1.12). Catalysed by aspartyl-tRNA synthetase: BFS30_05610.
- L-Glutamate => L-Glutamyl-tRNA(Glu). tRNA(Glu) + L-Glutamate + ATP <=> L-Glutamyl-tRNA(Glu) + Diphosphate + AMP (R05578, EC 6.1.1.17). Catalysed by glutamyl-tRNA synthetase: BFS30_05515.
- L-Serine => L-Seryl-tRNA(Sec). ATP + L-Serine + tRNA(Sec) <=> AMP + Diphosphate + L-Seryl-tRNA(Sec) (R08218, EC 6.1.1.11). Catalysed by seryl-tRNA synthetase: BFS30_11910.

Other genes on the map:
- BFS30_04470: tRNA-Ala [K14218]
- BFS30_08790: tRNA-Ala [K14218]
- BFS30_08330: tRNA-Ala [K14218]
- BFS30_08365: tRNA-Ala [K14218]
- BFS30_10460: tRNA-Ala [K14218]
- BFS30_04730: tRNA-Arg [K14219]
- BFS30_18325: tRNA-Arg [K14219]
- BFS30_03180: tRNA-Arg [K14219]
- BFS30_09215: tRNA-Arg [K14219]
- BFS30_07700: tRNA-Asn [K14220]
- BFS30_07935: tRNA-Asn [K14220]
- BFS30_06230: tRNA-Asp [K14221]
- BFS30_06240: tRNA-Asp [K14221]
- BFS30_03315: tRNA-Cys [K14222]
- BFS30_16310: tRNA-Cys [K14222]
- BFS30_12515: tRNA-Gln [K14223]
- BFS30_07365: tRNA-Glu [K14224]
- BFS30_07345: tRNA-Glu [K14224]
- BFS30_07355: tRNA-Glu [K14224]
- BFS30_13715: tRNA-Gly [K14225]
- BFS30_16430: tRNA-Gly [K14225]
- BFS30_16480: tRNA-Gly [K14225]
- BFS30_16735: tRNA-His [K14226]
- BFS30_04475: tRNA-Ile [K14227]
- BFS30_08325: tRNA-Ile [K14227]
- BFS30_08360: tRNA-Ile [K14227]
- BFS30_10455: tRNA-Ile [K14227]
- BFS30_16425: tRNA-Leu [K14228]
- BFS30_15010: tRNA-Leu [K14228]
- BFS30_16105: tRNA-Leu [K14228]
- BFS30_16110: tRNA-Leu [K14228]
- BFS30_16475: tRNA-Leu [K14228]
- BFS30_16220: tRNA-Leu [K14228]
- BFS30_24250: tRNA-Lys [K14229]
- BFS30_22450: tRNA-Lys [K14229]
- BFS30_23910: tRNA-Lys [K14229]
- BFS30_25055: tRNA-Lys [K14229]
- BFS30_25425: tRNA-Lys [K14229]
- BFS30_08390: tRNA-Met [K14230]
- BFS30_07340: tRNA-Met [K14230]
- BFS30_01625: tRNA-Met [K14230]
- BFS30_07350: tRNA-Met [K14230]
- BFS30_07360: tRNA-Met [K14230]
- BFS30_13340: tRNA-Phe [K14231]
- BFS30_13360: tRNA-Phe [K14231]
- BFS30_17795: tRNA-Pro [K14232]
- BFS30_17810: tRNA-Pro [K14232]
- BFS30_17800: tRNA-Pro [K14232]
- BFS30_17805: tRNA-Pro [K14232]
- BFS30_05860: tRNA-Ser [K14233]
- BFS30_17790: tRNA-Ser [K14233]
- BFS30_26980: tRNA-Ser [K14233]
- BFS30_26695: tRNA-Ser [K14233]
- BFS30_26960: tRNA-Ser [K14233]
- BFS30_13705: tRNA-Thr [K14234]
- BFS30_13720: tRNA-Thr [K14234]
- BFS30_06955: tRNA-Thr [K14234]
- BFS30_13730: tRNA-Trp [K14235]
- BFS30_13345: tRNA-Tyr [K14236]
- BFS30_13710: tRNA-Tyr [K14236]
- BFS30_12035: tRNA-Val [K14237]
- BFS30_12040: tRNA-Val [K14237]

The pathway described above: Aminoacyl-tRNA biosynthesis - Pedobacter steynii
KEGG pathway psty00970
Class: Genetic Information Processing > Translation
